# Fatty Acid Oxidation (Butanoate) (SMP0370859, PW376749)

Organism: Escherichia coli (strain 55989 / EAEC)
Category: Metabolite Pathway / Metabolic
Propagated by homology from SMP0001033

## Description
Fatty acid oxidation is also known as beta-oxidation. Fatty acids are an important energy source because they are anhydrous and can be reduced. Fatty acids are good sources of energy as they yield more energy than carbohydrates. The fatty acid oxidation pathway degrades fatty acids into acetyl-CoA under anaerobic and aerobic conditions. Enzymes of this pathway can process short and long chain fatty acids. The first step in the pathway is the conversion of acyl-CoA to enoyl-CoA. The pathway continues in a cycle, each turn removing two carbon atoms from the input acyl-CoA to produce acetyl-CoA. Each turn also produces NADH.

## Reactions among these elements
1. Butyryl-CoA + an oxidized electron-transfer flavoprotein  + Hydrogen Ion => Crotonoyl-CoA + Reduced electron-transfer flavoprotein

## Compounds and other labels in the diagram
3-Hydroxybutyryl-CoA; Acetoacetyl-CoA; Acetyl-CoA; Adenosine monophosphate; Adenosine triphosphate; an oxidized electron-transfer flavoprotein ; Butyric acid; Butyryl-CoA; Coenzyme A; Crotonoyl-CoA; Hydrogen Ion; NAD; NADH; Reduced electron-transfer flavoprotein; Water